beta-Alanine metabolism in Trichoplax adhaerens
Subsystem of Path2Models BMID000000141392, a genome-scale metabolic model of Trichoplax adhaerens. It holds 13 reactions and 18 genes.
The model assigns no subsystems; reactions are grouped by the KEGG pathway of their KEGG reaction, so a group may be only a fragment of its pathway. Arrows are two-way because the pipeline did not curate directions.

- H2O + 5,6-dihydrouracil <-> H(+) + N-carbamoyl-beta-alaninate in the intracellular. 5,6-Dihydrouracil amidohydrolase (EC 3.5.2.2), encoded by TRIADDRAFT_63495.
- 2 H(+) + H2O + N-carbamoyl-beta-alaninate <-> CO(2) + beta-alanine zwitterion + NH4(+) in the intracellular. N-Carbamoyl-beta-alanine amidohydrolase (EC 3.5.1.6), encoded by TRIADDRAFT_26813.
- 3-oxopropanoate + L-glutamate <-> beta-alanine zwitterion + 2-oxoglutarate in the intracellular. beta-alanine:2-oxoglutarate aminotransferase (EC 2.6.1.19, 2.6.1.55), encoded by TRIADDRAFT_60215.
- H(+) + L-aspartate(1-) <-> CO(2) + beta-alanine zwitterion in the intracellular. L-aspartate 1-carboxy-lyase (beta-alanine-forming) (EC 4.1.1.11, 4.1.1.15), encoded by TRIADDRAFT_35024 or TRIADDRAFT_50906.
- H2O + 3-ammoniopropanal + NAD(+) <-> 2 H(+) + NADH(2-) + beta-alanine zwitterion in the intracellular. 3-aminopropanal:NAD+ oxidoreductase (EC 1.2.1.-, 1.2.1.19, 1.2.1.3, 1.2.1.5, 1.2.1.8), encoded by TRIADDRAFT_21102 or TRIADDRAFT_23891 or TRIADDRAFT_35608 or TRIADDRAFT_37388 or TRIADDRAFT_59449.
- 3-oxopropanoate + L-alanine zwitterion <-> beta-alanine zwitterion + pyruvate in the intracellular. L-Alanine:3-oxopropanoate aminotransferase (EC 2.6.1.18), encoded by TRIADDRAFT_60215.
- H2O + 4-ammoniobutanal + NAD(+) <-> 2 H(+) + NADH(2-) + 4-aminobutanoate in the intracellular. 4-aminobutanal:NAD+ 1-oxidoreductase (EC 1.2.1.-, 1.2.1.19, 1.2.1.3), encoded by TRIADDRAFT_21102 or TRIADDRAFT_23891 or TRIADDRAFT_35608 or TRIADDRAFT_37388 or TRIADDRAFT_59449.
- CoA + 3-oxopropanoate + NAD(+) <-> NADH(2-) + CO(2) + acetyl-CoA(4-) in the intracellular. 3-Oxopropanoate:NAD+ oxidoreductase (decarboxylating, CoA-acetylating) (EC 1.2.1.-, 1.2.1.18, 1.2.1.27), encoded by TRIADDRAFT_36962.
- H(+) + malonyl-CoA(5-) <-> CO(2) + acetyl-CoA(4-) in the intracellular. malonyl-CoA carboxy-lyase (acetyl-CoA-forming) (EC 4.1.1.9), encoded by TRIADDRAFT_24973.
- CO(2) + acetyl-CoA(4-) + NADPH <-> CoA + 3-oxopropanoate + NADP(+) in the intracellular. 3-Oxopropanoate:NADP+ oxidoreductase (decarboxylating, CoA-acetylating) (EC 1.2.1.-, 1.2.1.18), encoded by TRIADDRAFT_36962.
- H(+) + 5'-S-methyl-5'-thioadenosine + spermine(4+) <-> spermidine(3+) + S-adenosylmethioninaminium in the intracellular. S-adenosylmethioninamine:spermidine 3-aminopropyltransferase (EC 2.5.1.16, 2.5.1.22), encoded by TRIADDRAFT_31833 or TRIADDRAFT_57643.
- H2O + acryloyl-CoA(4-) <-> 3-hydroxypropanoyl-CoA(4-) in the intracellular. 3-Hydroxypropionyl-CoA hydro-lyase (EC 4.2.1.116, 4.2.1.17), encoded by TRIADDRAFT_52223 or TRIADDRAFT_58079 or TRIADDRAFT_63801.
- H(+) + CoA + 3-hydroxypropanoate <-> 3-hydroxypropanoyl-CoA(4-) + H2O in the intracellular. R03158 (EC 3.1.2.4), encoded by TRIADDRAFT_30551.

Genes: TRIADDRAFT_63495, TRIADDRAFT_26813, TRIADDRAFT_31833, TRIADDRAFT_57643, TRIADDRAFT_21102, TRIADDRAFT_23891, TRIADDRAFT_35608, TRIADDRAFT_37388, TRIADDRAFT_59449, TRIADDRAFT_52223, TRIADDRAFT_58079, TRIADDRAFT_63801, TRIADDRAFT_30551, TRIADDRAFT_24973, TRIADDRAFT_36962, TRIADDRAFT_60215, TRIADDRAFT_35024, TRIADDRAFT_50906